Pyridoxal 5'-phosphate biosynthesis in Caryophanon latum

Class: Cofactor biosynthesis. Proteins placed by automatic annotation (unreviewed entries).

Member: pyridoxal 5'-phosphate synthase (glutamine hydrolyzing) (EC 4.3.3.6). Genes: pdxS (A6K76_10345, A0A1C0YV40)
  aldehydo-D-ribose 5-phosphate + D-glyceraldehyde 3-phosphate + L-glutamine = pyridoxal 5'-phosphate + L-glutamate + phosphate + 3 H2O + H(+) [RHEA:31507]
Member: pyridoxal 5'-phosphate synthase (glutamine hydrolyzing) (EC 4.3.3.6); glutaminase (EC 3.5.1.2). Genes: pdxT (A6K76_10350, A0A1C0YV13)
  aldehydo-D-ribose 5-phosphate + D-glyceraldehyde 3-phosphate + L-glutamine = pyridoxal 5'-phosphate + L-glutamate + phosphate + 3 H2O + H(+) [RHEA:31507]
  L-glutamine + H2O = L-glutamate + NH4(+) [RHEA:15889]
